# Nitrogen metabolism - Oceanithermus profundus
KEGG pathway opr00910
Organism: Oceanithermus profundus (Prokaryotes > Bacteria > Deinococcota > Oceanithermus)
Derived from the reference map by orthology, which does not show that the pathway is active here.
Class: Metabolism > Energy metabolism

The biological process of the nitrogen cycle is a complex interplay among different microorganisms catalyzing different reactions, where nitrogen is found in various oxidation states ranging from +5 in nitrate to -3 in ammonia. The core nitrogen cycle involves four reduction pathways and two oxidation pathways. Nitrogen fixation is the process of reducing atmospheric molecular nitrogen to ammonia, a biologically useful reduced form incorporated into amino acids and other vital compounds. The ability of fixing atmospheric nitrogen by the nitrogenase enzyme complex is present in restricted prokaryotes (diazotrophs). The other reduction pathways are assimilatory nitrate reduction and dissimilatory nitrate reduction both for conversion to ammonia, and denitrification. Denitrification is a respiration in which nitrate or nitrite is reduced as a terminal electron acceptor under low oxygen or anoxic conditions, producing gaseous nitrogen compounds (N2, NO and N2O) to the atmosphere. The two oxidation pathways are nitrification and anaerobic ammonium oxidation (anammox). Nitrification is the oxidation of ammonia (NH3) with oxygen into nitrite followed by the oxidation of nitrite into nitrate. The first step is performed by ammonia-oxidizing microorganisms (e.g., Nitrosomonas and Nitrosococcus) and the second step by nitrite-oxidizing microorganisms (e.g., Nitrobacter). Anammox is a biochemical process of oxidizing ammonium (NH4+) into dinitrogen gas (N2) using nitrite as an electron acceptor. It occurs in the anammoxosome, a membrane bound compartment inside the cytoplasm, of anammox bacteria (e.g., Planctomycetes).

Denitrification, nitrate => nitrogen (module M00529, partly present):
1) Nitrate <=> Nitrite. Nitrite + Acceptor + H2O <=> Nitrate + Reduced acceptor (R00798, EC 1.7.99.-). Catalysed by nitrate reductase / nitrite oxidoreductase, alpha subunit: Ocepr_1421; nitrate reductase / nitrite oxidoreductase, beta subunit: Ocepr_1422; nitrate reductase gamma subunit: Ocepr_1424; nitrate reductase (cytochrome): Ocepr_0582; nitrate reductase (cytochrome), electron transfer subunit: Ocepr_0585.
Alternative to step 1: Nitrate => Nitrite. 2 Ferrocytochrome + Nitrate <=> 2 Ferricytochrome + Nitrite + H2O (R03071, EC 1.9.6.1). Catalysed by nitrate reductase (cytochrome): Ocepr_0582.
2) Nitrite => Nitric oxide. Nitric oxide + H2O + Ferricytochrome c <=> Nitrite + Ferrocytochrome c + H+ (R00783, EC 1.7.2.1). Catalysed by nitrite reductase (NO-forming) / hydroxylamine reductase: Ocepr_2134. Alternatively: Nitric oxide + H2O + Oxidized azurin <=> Nitrite + Reduced azurin + H+ (R00785, EC 1.7.2.1). Catalysed by nitrite reductase (NO-forming) / hydroxylamine reductase: Ocepr_2134.
3) Nitric oxide => Nitrous oxide. 2 Nitric oxide + 2 Ferrocytochrome c + 2 H+ <=> Nitrous oxide + 2 Ferricytochrome c + H2O (R00294, EC 1.7.2.5). Catalysed by nitric oxide reductase subunit C: Ocepr_2138; nitric oxide reductase subunit B: Ocepr_2137.
4) Nitrous oxide => Nitrogen. Reaction R02804. No gene is listed for this step.

Further reactions:
Hydroxylamine => Nitrite. Hydroxylamine + H2O + 4 Ferricytochrome c <=> Nitrite + 4 Ferrocytochrome c + 5 H+ (R10164, EC 1.7.2.6). Catalysed by hydroxylamine dehydrogenase: Ocepr_0853.
Nitrate => Nitrite. Nitrate + Hydroquinone <=> Nitrite + Quinone + H2O (R09497, EC 1.7.5.1). Catalysed by nitrate reductase / nitrite oxidoreductase, alpha subunit: Ocepr_1421; nitrate reductase / nitrite oxidoreductase, beta subunit: Ocepr_1422; nitrate reductase gamma subunit: Ocepr_1424.
Ammonia => L-Glutamine. ATP + L-Glutamate + Ammonia <=> ADP + Orthophosphate + L-Glutamine (R00253, EC 6.3.1.2). Catalysed by glutamine synthetase: Ocepr_0885, Ocepr_1976.
L-Glutamine => L-Glutamate. 2 L-Glutamate + 2 Oxidized ferredoxin <=> L-Glutamine + 2-Oxoglutarate + 2 Reduced ferredoxin + 2 H+ (R00021, EC 1.4.7.1). Catalysed by glutamate synthase (ferredoxin): Ocepr_1168.
L-Glutamate <=> Ammonia. L-Glutamate + NAD+ + H2O <=> 2-Oxoglutarate + Ammonia + NADH + H+ (R00243, EC 1.4.1.3). Catalysed by glutamate dehydrogenase (NAD(P)+): Ocepr_1666, Ocepr_1667.
L-Glutamate <=> Ammonia. L-Glutamate + NADP+ + H2O <=> 2-Oxoglutarate + Ammonia + NADPH + H+ (R00248, EC 1.4.1.3). Catalysed by glutamate dehydrogenase (NAD(P)+): Ocepr_1666, Ocepr_1667.
CO2 => HCO3-. HCO3- + H+ <=> CO2 + H2O (R10092, EC 4.2.1.1). Catalysed by carbonic anhydrase: Ocepr_0589.
Hydroxylamine => Ammonia. Ammonia + NAD+ + H2O <=> Hydroxylamine + NADH + H+ (R00143, EC 1.7.99.1). Catalysed by nitrite reductase (NO-forming) / hydroxylamine reductase: Ocepr_2134.
2-Nitropropane => Nitrite. Ethylnitronate + Oxygen + Reduced FMN <=> Acetaldehyde + Nitrite + FMN + H2O (R00025, EC 1.13.12.16). Catalysed by nitronate monooxygenase: Ocepr_1902.

Other genes on the map:
Ocepr_1425: major facilitator superfamily MFS_1 [K02575]

Compounds on the reference map, across all species:
Oxygen; CO2; Ammonia; L-Glutamate; Formate; L-Glutamine; Nitrite; Carbamoyl phosphate; Hydroxylamine; Nitrate; HCO3-; Formamide; Nitric oxide; Nitrogen; Nitrile; Nitrous oxide; Cyanate; Carbamate; Hydrazine; Nitroalkane

Related pathways:
Arginine biosynthesis; Alanine, aspartate and glutamate metabolism; Cyanoamino acid metabolism; Glyoxylate and dicarboxylate metabolism; Methane metabolism; Other carbon fixation pathways
